CDP-diacylglycerol biosynthesis in Marinomonas communis

Class: Phospholipid metabolism. Proteins placed by automatic annotation (unreviewed entries).

Sub-pathway: CDP-diacylglycerol from sn-glycerol 3-phosphate
Step 2 of 3: 1-acylglycerol-3-phosphate O-acyltransferase (EC 2.3.1.51). Genes: C8D85_3107 (A0A4R6X7S7)
  a 1-acyl-sn-glycero-3-phosphate + an acyl-CoA = a 1,2-diacyl-sn-glycero-3-phosphate + CoA [RHEA:19709]
Step 3 of 3: phosphatidate cytidylyltransferase (EC 2.7.7.41). Genes: C8D85_2359 (A0A4R6X0L9)
  a 1,2-diacyl-sn-glycero-3-phosphate + CTP + H(+) = a CDP-1,2-diacyl-sn-glycerol + diphosphate [RHEA:16229]
